Organism: Homo sapiens

Components:
PAK4 (Serine/threonine-protein kinase PAK 4, UniProt O96013)
PAK6 (Serine/threonine-protein kinase PAK 6, UniProt Q9NQU5)

hu.MAP: huMAP3_00492.1
Evidence: machine learning method evidence used in automatic assertion (ECO:0008004)

Complex: Predicted complex PAK4-PAK6
Complex Portal accession: CPX-16087